Organism: Desulfofustis glycolicus DSM 9705. Proteins placed by automatic annotation (unreviewed entries).

Sub-pathway: pyridoxine 5'-phosphate from D-erythrose 4-phosphate
Step 3 of 5: phosphoserine transaminase (EC 2.6.1.52). Genes: serC (SAMN02745124_01093, A0A1M5UAM5)
  O-phospho-L-serine + 2-oxoglutarate = 3-phosphooxypyruvate + L-glutamate [RHEA:14329]
  4-(phosphooxy)-L-threonine + 2-oxoglutarate = (R)-3-hydroxy-2-oxo-4-phosphooxybutanoate + L-glutamate [RHEA:16573]
Step 4 of 5: 4-hydroxythreonine-4-phosphate dehydrogenase (EC 1.1.1.262). Genes: pdxA (SAMN02745124_01845, A0A1M5VRF3)
  4-(phosphooxy)-L-threonine + NAD(+) = 3-amino-2-oxopropyl phosphate + CO2 + NADH [RHEA:32275]
Step 5 of 5: pyridoxine 5'-phosphate synthase (EC 2.6.99.2). Genes: ybeY (SAMN02745124_04057, A0A1M5YIG0)
  3-amino-2-oxopropyl phosphate + 1-deoxy-D-xylulose 5-phosphate = pyridoxine 5'-phosphate + phosphate + 2 H2O + H(+) [RHEA:15265]

Pathway: pyridoxine 5'-phosphate biosynthesis (cofactor biosynthesis) in Desulfofustis glycolicus DSM 9705.
